Ergosterol biosynthesis in Hermanssonia centrifuga

Class: Steroid metabolism. Proteins placed by automatic annotation (unreviewed entries).

Other members. Genes: PHLCEN_2v2091 (A0A2R6RQ67), EW026_g7130 (A0A4V3X9I6)
